Coenzyme A biosynthesis in Streptomyces spectabilis

Class: Cofactor biosynthesis. Proteins placed by automatic annotation (unreviewed entries).

Sub-pathway: CoA from (R)-pantothenate
Step 1 of 5: pantothenate kinase (EC 2.7.1.33). Genes: coaX (FHS40_002587, A0A516RB98), coaA (FHS40_007865, A0A5P2XF97)
  (R)-pantothenate + ATP = (R)-4'-phosphopantothenate + ADP + H(+) [RHEA:16373]
Step 3 of 5: phosphopantothenoylcysteine decarboxylase (EC 4.1.1.36); phosphopantothenate--cysteine ligase (CTP) (EC 6.3.2.5). Genes: coaBC (FHS40_004880, A0A7W8AYD1)
  N-[(R)-4-phosphopantothenoyl]-L-cysteine + H(+) = (R)-4'-phosphopantetheine + CO2 [RHEA:16793]
  (R)-4'-phosphopantothenate + L-cysteine + CTP = N-[(R)-4-phosphopantothenoyl]-L-cysteine + CMP + diphosphate + H(+) [RHEA:19397]
Step 4 of 5: pantetheine-phosphate adenylyltransferase (EC 2.7.7.3). Genes: coaD (FHS40_003321, A0A516RE36)
  (R)-4'-phosphopantetheine + ATP + H(+) = 3'-dephospho-CoA + diphosphate [RHEA:19801]
Step 5 of 5: dephospho-CoA kinase (EC 2.7.1.24). Genes: coaE (FHS40_001751, A0A7W8AT09)
  3'-dephospho-CoA + ATP = ADP + CoA + H(+) [RHEA:18245]
